Kaladp0034s0203 targets (part 1 of 2)
Kalanchoe laxiflora, PlantRegMap

Method: promoter scan with the factor's binding motif, no further support

Genes with the motif in their promoter (3839):
Kaladp0068s0109 Kaladp0095s0085 Kaladp0018s0265 Kaladp0085s0046 Kaladp0076s0370 Kaladp0071s0376 Kaladp0039s0205 Kaladp0080s0141 Kaladp0033s0230 Kaladp0095s0228 Kaladp0067s0095 Kaladp0058s0619 Kaladp0068s0254 Kaladp0020s0115 Kaladp1218s0002 Kaladp0050s0232 Kaladp0050s0334 Kaladp1324s0038 Kaladp0001s0108 Kaladp0032s0380 Kaladp0009s0057 Kaladp0068s0279 Kaladp0011s0720 Kaladp0008s0221 Kaladp0476s0013
Kaladp0008s0118 Kaladp0050s0115 Kaladp0049s0030 Kaladp0490s0018 Kaladp0018s0119 Kaladp0002s0059 Kaladp0011s0913 Kaladp0060s0397 Kaladp0070s0016 Kaladp0067s0269 Kaladp0395s0041 Kaladp0674s0042 Kaladp0102s0118 Kaladp0101s0091 Kaladp0024s0161 Kaladp0003s0045 Kaladp0076s0089 Kaladp0024s0720 Kaladp0095s0771 Kaladp0008s0033 Kaladp0079s0066 Kaladp0024s0066 Kaladp0001s0175 Kaladp0053s0426 Kaladp0035s0087
Kaladp0081s0195 Kaladp0033s0029 Kaladp0058s0314 Kaladp0015s0026 Kaladp0033s0044 Kaladp0020s0195 Kaladp0048s0654 Kaladp0008s0656 Kaladp0093s0080 Kaladp0050s0205 Kaladp0062s0180 Kaladp0093s0032 Kaladp0011s1034 Kaladp0872s0039 Kaladp0003s0024 Kaladp0024s0200 Kaladp0043s0100 Kaladp0048s0555 Kaladp0095s0296 Kaladp0048s0129 Kaladp0020s0094 Kaladp0083s0088 Kaladp0926s0010 Kaladp0418s0013 Kaladp0047s0155
Kaladp0006s0054 Kaladp0007s0064 Kaladp0044s0106 Kaladp1006s0006 Kaladp1324s0030 Kaladp0042s0375 Kaladp0043s0204 Kaladp0071s0072 Kaladp0972s0011 Kaladp0076s0309 Kaladp0042s0349 Kaladp0075s0043 Kaladp0630s0012 Kaladp0038s0127 Kaladp0076s0236 Kaladp0001s0197 Kaladp0102s0088 Kaladp0043s0218 Kaladp0058s0080 Kaladp0577s0027 Kaladp0067s0101 Kaladp0057s0135 Kaladp0213s0003 Kaladp0033s0151 Kaladp0011s1223
Kaladp0068s0270 Kaladp0089s0071 Kaladp0878s0043 Kaladp0039s0169 Kaladp0008s0476 Kaladp0119s0003 Kaladp0094s0100 Kaladp0053s0632 Kaladp0016s0336 Kaladp0867s0025 Kaladp0001s0100 Kaladp0033s0047 Kaladp0070s0075 Kaladp0053s0589 Kaladp0998s0001 Kaladp0048s0437 Kaladp0065s0056 Kaladp0031s0015 Kaladp0863s0015 Kaladp0008s0372 Kaladp0082s0048 Kaladp0095s0697 Kaladp0048s0673 Kaladp0072s0061 Kaladp0172s0005
Kaladp0062s0068 Kaladp0058s0328 Kaladp0024s0924 Kaladp0033s0026 Kaladp0008s0236 Kaladp0009s0018 Kaladp0040s0533 Kaladp0101s0295 Kaladp0081s0042 Kaladp0010s0192 Kaladp0050s0175 Kaladp0040s0253 Kaladp0036s0130 Kaladp0015s0196 Kaladp0054s0008 Kaladp0060s0237 Kaladp0039s0336 Kaladp0057s0150 Kaladp0102s0098 Kaladp0840s0002 Kaladp0036s0079 Kaladp0008s0517 Kaladp0872s0022 Kaladp0076s0062 Kaladp0021s0009
Kaladp0044s0026 Kaladp0037s0357 Kaladp0188s0001 Kaladp0809s0054 Kaladp0490s0019 Kaladp0048s0468 Kaladp0095s0144 Kaladp0095s0024 Kaladp0062s0130 Kaladp0037s0388 Kaladp1222s0049 Kaladp0042s0181 Kaladp0001s0166 Kaladp0056s0148 Kaladp0029s0154 Kaladp0048s0515 Kaladp0039s0648 Kaladp0022s0193 Kaladp0074s0058 Kaladp0001s0014 Kaladp0054s0079 Kaladp0099s0060 Kaladp0015s0075 Kaladp0008s0379 Kaladp0092s0228
Kaladp0059s0074 Kaladp0030s0114 Kaladp0003s0135 Kaladp0058s0017 Kaladp0059s0320 Kaladp0091s0184 Kaladp0091s0014 Kaladp0024s0708 Kaladp0068s0210 Kaladp0003s0077 Kaladp0095s0337 Kaladp0081s0386 Kaladp0071s0245 Kaladp0101s0281 Kaladp0010s0166 Kaladp0053s0148 Kaladp0098s0221 Kaladp0076s0060 Kaladp0037s0439 Kaladp0095s0687 Kaladp0051s0049 Kaladp0024s0077 Kaladp0059s0051 Kaladp0094s0018 Kaladp0047s0097
Kaladp0039s0558 Kaladp0068s0244 Kaladp0070s0108 Kaladp0062s0175 Kaladp0039s0184 Kaladp0087s0117 Kaladp0232s0002 Kaladp0457s0009 Kaladp0029s0102 Kaladp0024s0069 Kaladp0018s0260 Kaladp0490s0014 Kaladp0048s0884 Kaladp0036s0268 Kaladp0011s0377 Kaladp0024s0784 Kaladp0039s0338 Kaladp0036s0284 Kaladp0060s0001 Kaladp0054s0073 Kaladp0024s0675 Kaladp0036s0008 Kaladp0012s0040 Kaladp0024s0505 Kaladp0074s0056
Kaladp0011s0089 Kaladp0069s0004 Kaladp0011s1182 Kaladp0011s0562 Kaladp0016s0225 Kaladp0040s0418 Kaladp0498s0001 Kaladp0087s0187 Kaladp0007s0053 Kaladp0047s0091 Kaladp0593s0001 Kaladp0061s0128 Kaladp0043s0113 Kaladp1112s0003 Kaladp1324s0010 Kaladp0101s0121 Kaladp0032s0370 Kaladp0008s0203 Kaladp0067s0041 Kaladp0063s0022 Kaladp0051s0033 Kaladp1205s0001 Kaladp0039s0688 Kaladp0092s0036 Kaladp0087s0072
Kaladp0060s0078 Kaladp0091s0181 Kaladp0008s0154 Kaladp0076s0304 Kaladp0095s0178 Kaladp0058s0181 Kaladp0055s0127 Kaladp0034s0112 Kaladp0038s0048 Kaladp0016s0124 Kaladp0043s0172 Kaladp1129s0021 Kaladp0016s0200 Kaladp0515s0086 Kaladp0040s0325 Kaladp0060s0195 Kaladp0351s0007 Kaladp0034s0046 Kaladp0172s0003 Kaladp0037s0050 Kaladp0543s0004 Kaladp0015s0041 Kaladp0011s0128 Kaladp0053s0120 Kaladp0011s0645
Kaladp0050s0022 Kaladp0068s0023 Kaladp0044s0065 Kaladp0040s0238 Kaladp0033s0074 Kaladp0051s0099 Kaladp0042s0078 Kaladp0008s0908 Kaladp0085s0049 Kaladp0037s0458 Kaladp0912s0003 Kaladp0824s0003 Kaladp0515s0202 Kaladp0096s0050 Kaladp0081s0049 Kaladp0085s0141 Kaladp0099s0027 Kaladp0032s0254 Kaladp0011s0255 Kaladp1277s0001 Kaladp0016s0174 Kaladp1222s0080 Kaladp0068s0102 Kaladp0068s0082 Kaladp0071s0086
Kaladp0038s0056 Kaladp0015s0005 Kaladp0033s0090 Kaladp0057s0067 Kaladp0062s0173 Kaladp0033s0267 Kaladp0095s0153 Kaladp0024s0534 Kaladp0069s0010 Kaladp0031s0093 Kaladp0872s0011 Kaladp0011s0797 Kaladp0050s0050 Kaladp0090s0032 Kaladp0034s0157 Kaladp0087s0185 Kaladp0038s0130 Kaladp0092s0039 Kaladp0082s0010 Kaladp0068s0326 Kaladp0085s0099 Kaladp0006s0107 Kaladp0037s0323 Kaladp0055s0101 Kaladp0053s0242
Kaladp0053s0621 Kaladp0032s0374 Kaladp0020s0200 Kaladp0092s0025 Kaladp0024s0980 Kaladp0048s0974 Kaladp1128s0001 Kaladp0208s0009 Kaladp0088s0062 Kaladp0002s0046 Kaladp0060s0351 Kaladp0008s0550 Kaladp0011s1216 Kaladp0020s0098 Kaladp0007s0017 Kaladp0008s0707 Kaladp0094s0135 Kaladp0018s0242 Kaladp0102s0060 Kaladp0042s0302 Kaladp0040s0263 Kaladp0024s0969 Kaladp0024s0488 Kaladp0042s0056 Kaladp0060s0280
Kaladp0086s0022 Kaladp0059s0359 Kaladp1250s0001 Kaladp0087s0015 Kaladp0016s0371 Kaladp0071s0117 Kaladp0013s0021 Kaladp0071s0297 Kaladp0034s0197 Kaladp0550s0033 Kaladp0100s0084 Kaladp0048s0482 Kaladp0098s0206 Kaladp0048s0321 Kaladp0039s0109 Kaladp0079s0062 Kaladp0024s0014 Kaladp0045s0490 Kaladp0152s0015 Kaladp0100s0070 Kaladp0062s0153 Kaladp0022s0058 Kaladp0071s0076 Kaladp0039s0459 Kaladp0079s0096
Kaladp0039s0494 Kaladp0053s0091 Kaladp0040s0114 Kaladp0418s0014 Kaladp0051s0026 Kaladp0048s0255 Kaladp0093s0158 Kaladp0060s0436 Kaladp0056s0077 Kaladp0671s0017 Kaladp0030s0067 Kaladp0018s0123 Kaladp0076s0083 Kaladp0042s0229 Kaladp0066s0099 Kaladp0038s0109 Kaladp0061s0126 Kaladp0975s0001 Kaladp0008s0851 Kaladp0011s0648 Kaladp0071s0232 Kaladp0076s0260 Kaladp0747s0020 Kaladp0055s0134 Kaladp0084s0022
Kaladp0197s0005 Kaladp1322s0001 Kaladp0068s0357 Kaladp1245s0001 Kaladp0053s0399 Kaladp0026s0107 Kaladp0032s0066 Kaladp0067s0183 Kaladp0048s0699 Kaladp0080s0102 Kaladp0001s0174 Kaladp0008s0708 Kaladp0045s0112 Kaladp0016s0038 Kaladp0024s0118 Kaladp0037s0427 Kaladp0081s0283 Kaladp0011s0206 Kaladp0018s0200 Kaladp0036s0291 Kaladp0008s0611 Kaladp0018s0130 Kaladp0040s0620 Kaladp0959s0006 Kaladp0019s0078
Kaladp0095s0388 Kaladp0024s0446 Kaladp0072s0096 Kaladp0055s0097 Kaladp0278s0004 Kaladp0057s0066 Kaladp0048s0625 Kaladp0093s0033 Kaladp0024s0281 Kaladp0010s0026 Kaladp0102s0160 Kaladp0048s0249 Kaladp0093s0113 Kaladp0101s0048 Kaladp1314s0016 Kaladp0100s0034 Kaladp0674s0089 Kaladp0055s0462 Kaladp0015s0116 Kaladp0403s0004 Kaladp0048s0227 Kaladp0016s0131 Kaladp0040s0158 Kaladp0058s0327 Kaladp0138s0001
Kaladp0048s0322 Kaladp0047s0161 Kaladp0059s0307 Kaladp0058s0424 Kaladp0082s0055 Kaladp0048s0126 Kaladp0010s0021 Kaladp0566s0004 Kaladp0040s0084 Kaladp0080s0152 Kaladp0058s0075 Kaladp0040s0671 Kaladp0008s0423 Kaladp0550s0054 Kaladp0040s0583 Kaladp0011s0606 Kaladp0004s0005 Kaladp0008s0749 Kaladp0167s0005 Kaladp0071s0202 Kaladp0010s0203 Kaladp0008s0654 Kaladp0048s0484 Kaladp0071s0094 Kaladp0024s0349
Kaladp0028s0063 Kaladp0046s0085 Kaladp0053s0534 Kaladp0051s0084 Kaladp0101s0061 Kaladp0278s0017 Kaladp0098s0019 Kaladp0039s0670 Kaladp0058s0332 Kaladp0071s0401 Kaladp0060s0444 Kaladp0037s0469 Kaladp0048s0937 Kaladp0351s0003 Kaladp0035s0018 Kaladp0045s0438 Kaladp0033s0033 Kaladp0008s0424 Kaladp0024s0999 Kaladp0040s0380 Kaladp0095s0031 Kaladp0060s0041 Kaladp0040s0176 Kaladp0040s0571 Kaladp1205s0005
Kaladp0029s0066 Kaladp0037s0347 Kaladp0095s0269 Kaladp0036s0282 Kaladp0050s0055 Kaladp0014s0006 Kaladp0076s0348 Kaladp0070s0097 Kaladp0095s0258 Kaladp0325s0011 Kaladp0808s0004 Kaladp0040s0290 Kaladp0053s0012 Kaladp0011s1260 Kaladp0060s0288 Kaladp0058s0121 Kaladp0024s0385 Kaladp0016s0118 Kaladp0079s0064 Kaladp0964s0019 Kaladp0082s0032 Kaladp0081s0358 Kaladp0095s0699 Kaladp0018s0107 Kaladp0351s0006
Kaladp0031s0173 Kaladp0063s0032 Kaladp0011s0349 Kaladp0457s0016 Kaladp0423s0011 Kaladp0803s0001 Kaladp0092s0191 Kaladp0063s0040 Kaladp0011s1194 Kaladp0870s0001 Kaladp0666s0033 Kaladp0008s0667 Kaladp0076s0190 Kaladp0053s0118 Kaladp0008s0499 Kaladp0037s0047 Kaladp0045s0332 Kaladp0048s0629 Kaladp0060s0421 Kaladp0020s0017 Kaladp0095s0456 Kaladp0081s0056 Kaladp0060s0129 Kaladp0348s0003 Kaladp0081s0385
Kaladp0008s0902 Kaladp0018s0191 Kaladp0068s0130 Kaladp0046s0108 Kaladp0172s0034 Kaladp0098s0236 Kaladp1221s0008 Kaladp0048s0538 Kaladp0005s0059 Kaladp0046s0180 Kaladp0053s0307 Kaladp0748s0043 Kaladp0036s0004 Kaladp0060s0352 Kaladp0011s0135 Kaladp0674s0038 Kaladp0868s0009 Kaladp0018s0259 Kaladp0041s0052 Kaladp0094s0099 Kaladp0011s0999 Kaladp0403s0001 Kaladp0058s0348 Kaladp0061s0010 Kaladp0030s0064
Kaladp0011s0825 Kaladp0062s0017 Kaladp0085s0081 Kaladp0008s0218 Kaladp0034s0138 Kaladp0008s0198 Kaladp0033s0243 Kaladp0669s0001 Kaladp0058s0605 Kaladp0093s0022 Kaladp0011s1166 Kaladp0008s0196 Kaladp0080s0113 Kaladp0037s0029 Kaladp0911s0015 Kaladp0040s0607 Kaladp1222s0077 Kaladp0073s0012 Kaladp0043s0105 Kaladp0047s0098 Kaladp0060s0092 Kaladp0081s0187 Kaladp0055s0157 Kaladp0008s0258 Kaladp0095s0325
Kaladp0081s0279 Kaladp0068s0069 Kaladp0055s0011 Kaladp0008s0043 Kaladp0076s0005 Kaladp0032s0268 Kaladp1006s0007 Kaladp0095s0045 Kaladp0058s0290 Kaladp0053s0335 Kaladp0073s0052 Kaladp0748s0024 Kaladp0031s0051 Kaladp0238s0001 Kaladp0052s0009 Kaladp0840s0032 Kaladp0048s0168 Kaladp0062s0172 Kaladp0059s0036 Kaladp0476s0012 Kaladp0053s0429 Kaladp0010s0082 Kaladp0417s0008 Kaladp0048s0093 Kaladp0024s0932
Kaladp0011s1036 Kaladp0878s0037 Kaladp0476s0005 Kaladp0791s0008 Kaladp0051s0002 Kaladp0050s0044 Kaladp0003s0088 Kaladp0070s0010 Kaladp0060s0316 Kaladp0059s0071 Kaladp0055s0230 Kaladp1112s0001 Kaladp0024s0802 Kaladp0011s1009 Kaladp0967s0026 Kaladp0020s0193 Kaladp0674s0069 Kaladp0024s0024 Kaladp0049s0012 Kaladp0071s0036 Kaladp0024s0663 Kaladp0034s0214 Kaladp0047s0099 Kaladp0032s0266 Kaladp0036s0222
Kaladp0011s0929 Kaladp0028s0033 Kaladp0086s0035 Kaladp0092s0095 Kaladp0048s0523 Kaladp0039s0174 Kaladp0868s0023 Kaladp0055s0094 Kaladp0868s0035 Kaladp0095s0717 Kaladp0039s0278 Kaladp0566s0005 Kaladp0020s0192 Kaladp0058s0541 Kaladp0051s0019 Kaladp0008s0134 Kaladp0058s0607 Kaladp0003s0066 Kaladp0086s0052 Kaladp0079s0119 Kaladp0033s0333 Kaladp0037s0140 Kaladp0015s0148 Kaladp0060s0409 Kaladp0074s0036
Kaladp0056s0060 Kaladp0080s0005 Kaladp0177s0002 Kaladp0058s0073 Kaladp0032s0173 Kaladp1304s0006 Kaladp0007s0048 Kaladp0096s0104 Kaladp0010s0202 Kaladp0020s0183 Kaladp0048s0355 Kaladp0071s0275 Kaladp0060s0343 Kaladp0168s0007 Kaladp0029s0130 Kaladp0029s0108 Kaladp0022s0031 Kaladp0064s0066 Kaladp0045s0033 Kaladp0081s0407 Kaladp0048s0434 Kaladp0030s0152 Kaladp0034s0056 Kaladp0550s0032 Kaladp0024s0018
Kaladp0060s0033 Kaladp0032s0335 Kaladp0023s0060 Kaladp0030s0028 Kaladp0039s0638 Kaladp0048s0606 Kaladp0035s0010 Kaladp0024s0442 Kaladp0024s0985 Kaladp0048s0059 Kaladp0039s0114 Kaladp0082s0151 Kaladp0095s0053 Kaladp0045s0113 Kaladp0048s0920 Kaladp0048s0500 Kaladp0040s0119 Kaladp0055s0385 Kaladp0041s0033 Kaladp0092s0027 Kaladp0630s0021 Kaladp0100s0038 Kaladp0058s0338 Kaladp0008s0865 Kaladp0561s0001
Kaladp0058s0259 Kaladp0011s0318 Kaladp0053s0403 Kaladp0442s0046 Kaladp0877s0004 Kaladp0046s0226 Kaladp0062s0028 Kaladp0011s1191 Kaladp0081s0308 Kaladp0833s0001 Kaladp0014s0033 Kaladp0034s0043 Kaladp1000s0002 Kaladp1129s0034 Kaladp0009s0048 Kaladp0071s0400 Kaladp0098s0212 Kaladp0024s0744 Kaladp0042s0011 Kaladp0101s0234 Kaladp0029s0161 Kaladp0024s0713 Kaladp0046s0100 Kaladp0094s0058 Kaladp0067s0296
Kaladp0098s0007 Kaladp0055s0324 Kaladp0068s0208 Kaladp0006s0127 Kaladp0008s0220 Kaladp0048s0299 Kaladp0060s0230 Kaladp0082s0045 Kaladp0098s0013 Kaladp0040s0096 Kaladp0058s0366 Kaladp0079s0189 Kaladp0037s0058 Kaladp0075s0016 Kaladp0008s0473 Kaladp0071s0399 Kaladp0045s0420 Kaladp0424s0010 Kaladp0081s0112 Kaladp0095s0401 Kaladp0009s0022 Kaladp0044s0075 Kaladp0008s0050 Kaladp0047s0006 Kaladp0048s0919
Kaladp0059s0240 Kaladp0024s0928 Kaladp0060s0248 Kaladp0024s0272 Kaladp0050s0111 Kaladp0029s0064 Kaladp0016s0339 Kaladp0057s0125 Kaladp0046s0209 Kaladp0011s0236 Kaladp0081s0337 Kaladp0026s0068 Kaladp0039s0192 Kaladp0007s0086 Kaladp0589s0008 Kaladp0955s0005 Kaladp0057s0107 Kaladp0032s0303 Kaladp0042s0314 Kaladp0022s0132 Kaladp0043s0008 Kaladp0058s0475 Kaladp0011s0558 Kaladp0048s0250 Kaladp0048s0080
Kaladp0058s0526 Kaladp0037s0027 Kaladp0027s0001 Kaladp0048s0918 Kaladp0066s0033 Kaladp0039s0267 Kaladp0809s0049 Kaladp0053s0672 Kaladp0423s0006 Kaladp0016s0176 Kaladp0082s0056 Kaladp0058s0458 Kaladp0068s0223 Kaladp0039s0731 Kaladp0050s0015 Kaladp0039s0659 Kaladp0045s0046 Kaladp0095s0172 Kaladp0062s0241 Kaladp0047s0045 Kaladp0674s0039 Kaladp0091s0062 Kaladp0048s0607 Kaladp0045s0081 Kaladp0693s0005
Kaladp0032s0262 Kaladp0018s0141 Kaladp0095s0096 Kaladp0027s0030 Kaladp0058s0029 Kaladp1314s0006 Kaladp0087s0054 Kaladp0073s0136 Kaladp0022s0222 Kaladp0010s0093 Kaladp0045s0453 Kaladp0048s0380 Kaladp0024s0885 Kaladp0085s0060 Kaladp0055s0321 Kaladp0028s0069 Kaladp0472s0034 Kaladp0040s0739 Kaladp0052s0021 Kaladp0043s0151 Kaladp0055s0438 Kaladp0008s0089 Kaladp0032s0007 Kaladp0059s0274 Kaladp0001s0302
Kaladp0046s0018 Kaladp0550s0046 Kaladp0095s0470 Kaladp0058s0133 Kaladp0091s0152 Kaladp0906s0004 Kaladp0018s0309 Kaladp1048s0002 Kaladp0757s0001 Kaladp0033s0127 Kaladp0095s0255 Kaladp0006s0017 Kaladp0045s0089 Kaladp0047s0236 Kaladp0038s0094 Kaladp0016s0050 Kaladp0024s0102 Kaladp0042s0039 Kaladp0674s0086 Kaladp0037s0197 Kaladp0089s0080 Kaladp0047s0101 Kaladp0037s0146 Kaladp0058s0161 Kaladp0081s0276
Kaladp1128s0005 Kaladp0666s0034 Kaladp0046s0049 Kaladp0026s0039 Kaladp0072s0018 Kaladp0037s0054 Kaladp0045s0318 Kaladp0037s0277 Kaladp0008s0786 Kaladp0080s0039 Kaladp0008s0802 Kaladp0050s0019 Kaladp1222s0032 Kaladp0674s0103 Kaladp0024s0334 Kaladp0060s0428 Kaladp0058s0211 Kaladp0047s0104 Kaladp1221s0029 Kaladp0018s0184 Kaladp0091s0083 Kaladp0025s0048 Kaladp0095s0242 Kaladp0003s0152 Kaladp0066s0044
Kaladp0045s0086 Kaladp0037s0131 Kaladp0057s0142 Kaladp0042s0114 Kaladp0051s0079 Kaladp0060s0055 Kaladp0011s0638 Kaladp0053s0133 Kaladp0666s0018 Kaladp0067s0226 Kaladp0024s0535 Kaladp0014s0005 Kaladp0101s0192 Kaladp0024s0235 Kaladp0779s0011 Kaladp0048s0803 Kaladp0102s0015 Kaladp0070s0094 Kaladp0011s0536 Kaladp0016s0192 Kaladp0001s0217 Kaladp0050s0285 Kaladp0001s0086 Kaladp0011s1116 Kaladp0068s0215
Kaladp0043s0280 Kaladp0034s0041 Kaladp0039s0081 Kaladp0034s0236 Kaladp0102s0065 Kaladp0048s0363 Kaladp0674s0028 Kaladp0095s0466 Kaladp0075s0053 Kaladp0029s0114 Kaladp0262s0031 Kaladp0050s0349 Kaladp0071s0365 Kaladp0091s0061 Kaladp0011s0795 Kaladp0071s0147 Kaladp1207s0004 Kaladp0051s0097 Kaladp0040s0337 Kaladp0011s0723 Kaladp0002s0096 Kaladp0041s0031 Kaladp0093s0049 Kaladp0011s0412 Kaladp0018s0228
Kaladp0076s0383 Kaladp0008s0121 Kaladp0092s0043 Kaladp0012s0022 Kaladp0070s0014 Kaladp0101s0018 Kaladp0095s0665 Kaladp0515s0201 Kaladp0080s0139 Kaladp0024s0337 Kaladp0030s0153 Kaladp0067s0196 Kaladp0042s0148 Kaladp0018s0034 Kaladp0095s0378 Kaladp0102s0031 Kaladp0268s0004 Kaladp0019s0137 Kaladp0926s0004 Kaladp0038s0061 Kaladp0084s0099 Kaladp1213s0003 Kaladp0630s0022 Kaladp0048s0661 Kaladp0878s0045
Kaladp0039s0249 Kaladp0048s0130 Kaladp0520s0003 Kaladp0076s0398 Kaladp0192s0033 Kaladp0100s0114 Kaladp1208s0001 Kaladp0044s0077 Kaladp0095s0254 Kaladp0016s0137 Kaladp0010s0058 Kaladp0666s0019 Kaladp0048s0509 Kaladp0442s0036 Kaladp0071s0387 Kaladp0033s0275 Kaladp0012s0054 Kaladp0037s0335 Kaladp0022s0230 Kaladp0033s0200 Kaladp0080s0128 Kaladp0074s0028 Kaladp0060s0492 Kaladp0630s0053 Kaladp0046s0327
Kaladp0076s0048 Kaladp0024s0930 Kaladp0010s0032 Kaladp0024s0198 Kaladp0009s0061 Kaladp0072s0006 Kaladp0060s0292 Kaladp0048s0594 Kaladp0089s0001 Kaladp0102s0163 Kaladp0075s0042 Kaladp0068s0029 Kaladp0060s0350 Kaladp0020s0114 Kaladp0024s0435 Kaladp0053s0089 Kaladp0058s0140 Kaladp0674s0121 Kaladp0090s0021 Kaladp0083s0089 Kaladp0040s0553 Kaladp0902s0006 Kaladp0015s0029 Kaladp0098s0241 Kaladp0093s0005
Kaladp0090s0045 Kaladp0036s0233 Kaladp0022s0021 Kaladp0031s0132 Kaladp0040s0185 Kaladp0208s0021 Kaladp0008s0570 Kaladp0079s0149 Kaladp0023s0035 Kaladp0867s0004 Kaladp0016s0191 Kaladp0058s0321 Kaladp0024s0896 Kaladp0031s0171 Kaladp0472s0004 Kaladp0101s0079 Kaladp0878s0025 Kaladp0099s0081 Kaladp0039s0302 Kaladp0011s1339 Kaladp0036s0159 Kaladp0071s0194 Kaladp0039s0365 Kaladp0020s0180 Kaladp0017s0018
Kaladp0021s0096 Kaladp0029s0019 Kaladp0037s0226 Kaladp0080s0003 Kaladp0049s0037 Kaladp0033s0094 Kaladp0015s0049 Kaladp0039s0639 Kaladp0008s0407 Kaladp0651s0004 Kaladp0007s0001 Kaladp0351s0015 Kaladp0101s0027 Kaladp0010s0046 Kaladp0060s0111 Kaladp0022s0243 Kaladp0037s0021 Kaladp0022s0103 Kaladp0039s0707 Kaladp0076s0283 Kaladp0011s1233 Kaladp0059s0017 Kaladp0674s0118 Kaladp0008s0676 Kaladp0016s0194
Kaladp0029s0127 Kaladp0053s0518 Kaladp0047s0057 Kaladp0011s0455 Kaladp0095s0197 Kaladp0059s0222 Kaladp0076s0214 Kaladp0023s0066 Kaladp0037s0204 Kaladp0084s0075 Kaladp0024s0729 Kaladp0022s0091 Kaladp0019s0086 Kaladp0087s0058 Kaladp0015s0136 Kaladp0671s0006 Kaladp0035s0006 Kaladp0028s0050 Kaladp0036s0165 Kaladp0057s0049 Kaladp0098s0014 Kaladp0809s0116 Kaladp0081s0007 Kaladp0008s0430 Kaladp0024s0243
Kaladp0055s0323 Kaladp1006s0024 Kaladp0029s0147 Kaladp0040s0228 Kaladp0095s0092 Kaladp0024s0861 Kaladp0095s0432 Kaladp0045s0111 Kaladp0001s0265 Kaladp0001s0328 Kaladp0001s0182 Kaladp0033s0196 Kaladp0067s0310 Kaladp0008s0614 Kaladp0024s0205 Kaladp0020s0205 Kaladp1156s0002 Kaladp1205s0003 Kaladp0063s0057 Kaladp1310s0013 Kaladp0058s0018 Kaladp0630s0044 Kaladp0002s0038 Kaladp0011s0583 Kaladp0700s0001
Kaladp0064s0002 Kaladp0011s0764 Kaladp0091s0052 Kaladp0281s0002 Kaladp0492s0002 Kaladp0011s1064 Kaladp0055s0306 Kaladp0958s0004 Kaladp0033s0143 Kaladp0089s0114 Kaladp0955s0008 Kaladp0074s0049 Kaladp0095s0532 Kaladp0100s0093 Kaladp0084s0072 Kaladp0060s0035 Kaladp0070s0165 Kaladp0039s0421 Kaladp0015s0044 Kaladp0018s0108 Kaladp0076s0379 Kaladp0031s0102 Kaladp0011s0272 Kaladp0009s0068 Kaladp0087s0150
Kaladp0064s0127 Kaladp0071s0367 Kaladp0001s0169 Kaladp0001s0143 Kaladp0008s0734 Kaladp0023s0072 Kaladp0515s0049 Kaladp0095s0248 Kaladp0006s0122 Kaladp0081s0329 Kaladp0977s0012 Kaladp0535s0005 Kaladp0083s0072 Kaladp0110s0007 Kaladp0095s0429 Kaladp0042s0257 Kaladp0011s0420 Kaladp0098s0156 Kaladp0024s0452 Kaladp0011s0245 Kaladp0081s0380 Kaladp0867s0039 Kaladp0059s0150 Kaladp0550s0004 Kaladp0036s0256
Kaladp0048s0531 Kaladp0012s0064 Kaladp0058s0658 Kaladp0011s0376 Kaladp0004s0014 Kaladp0062s0170 Kaladp0006s0014 Kaladp0068s0189 Kaladp0057s0083 Kaladp0095s0163 Kaladp0036s0096 Kaladp0028s0087 Kaladp0036s0294 Kaladp0022s0092 Kaladp0095s0818 Kaladp1077s0004 Kaladp0070s0098 Kaladp0007s0066 Kaladp0037s0198 Kaladp0031s0069 Kaladp0075s0006 Kaladp0050s0051 Kaladp0068s0125 Kaladp0032s0407 Kaladp0666s0029
Kaladp1295s0004 Kaladp0060s0167 Kaladp0040s0692 Kaladp0250s0011 Kaladp0008s0631 Kaladp0057s0072 Kaladp0051s0091 Kaladp0427s0022 Kaladp0254s0011 Kaladp1246s0007 Kaladp0076s0121 Kaladp0536s0006 Kaladp0045s0402 Kaladp0808s0058 Kaladp0016s0020 Kaladp0012s0017 Kaladp0047s0246 Kaladp0090s0042 Kaladp0671s0012 Kaladp0079s0123 Kaladp0057s0086 Kaladp0063s0047 Kaladp0332s0004 Kaladp0071s0161 Kaladp0050s0093
Kaladp0060s0391 Kaladp0100s0017 Kaladp0022s0030 Kaladp0098s0188 Kaladp0095s0779 Kaladp0018s0039 Kaladp0101s0134 Kaladp0022s0123 Kaladp0040s0497 Kaladp0493s0004 Kaladp0068s0144 Kaladp0071s0115 Kaladp0076s0209 Kaladp1221s0012 Kaladp0255s0010 Kaladp0006s0023 Kaladp0076s0243 Kaladp0045s0064 Kaladp1221s0006 Kaladp0011s0504 Kaladp0047s0185 Kaladp0071s0049 Kaladp0040s0545 Kaladp0011s0959 Kaladp0048s0428
Kaladp0630s0080 Kaladp0055s0256 Kaladp0091s0019 Kaladp0011s0001 Kaladp0001s0316 Kaladp0349s0001 Kaladp0067s0220 Kaladp0086s0056 Kaladp0610s0003 Kaladp0089s0107 Kaladp0078s0027 Kaladp0050s0306 Kaladp0036s0287 Kaladp0094s0001 Kaladp0074s0040 Kaladp0003s0098 Kaladp0080s0007 Kaladp0003s0131 Kaladp0003s0021 Kaladp0007s0039 Kaladp0068s0341 Kaladp0045s0273 Kaladp0046s0341 Kaladp0515s0181 Kaladp0046s0247
Kaladp0059s0344 Kaladp0053s0549 Kaladp0040s0204 Kaladp0098s0054 Kaladp0040s0710 Kaladp0011s0738 Kaladp0515s0096 Kaladp0048s0781 Kaladp0045s0121 Kaladp0024s0635 Kaladp0048s0913 Kaladp1241s0002 Kaladp0037s0155 Kaladp0008s0565 Kaladp0043s0097 Kaladp0053s0356 Kaladp0058s0566 Kaladp0064s0020 Kaladp0044s0042 Kaladp1201s0004 Kaladp0053s0516 Kaladp0047s0023 Kaladp0015s0150 Kaladp0033s0004 Kaladp0068s0278
Kaladp0024s0187 Kaladp0081s0395 Kaladp0047s0003 Kaladp0016s0333 Kaladp0002s0107 Kaladp0053s0251 Kaladp0060s0449 Kaladp0001s0228 Kaladp0096s0024 Kaladp0008s0679 Kaladp0004s0021 Kaladp0589s0002 Kaladp0092s0163 Kaladp0008s0571 Kaladp0061s0143 Kaladp0058s0250 Kaladp0515s0080 Kaladp1262s0009 Kaladp0095s0276 Kaladp0395s0032 Kaladp0809s0114 Kaladp0809s0136 Kaladp0192s0003 Kaladp0674s0193 Kaladp1128s0002
Kaladp0048s0325 Kaladp0050s0230 Kaladp0011s0163 Kaladp0033s0166 Kaladp1246s0017 Kaladp0022s0188 Kaladp0008s0001 Kaladp0059s0034 Kaladp0034s0118 Kaladp0076s0268 Kaladp0036s0175 Kaladp0808s0027 Kaladp0001s0170 Kaladp0071s0029 Kaladp0011s0346 Kaladp0102s0107 Kaladp0086s0045 Kaladp0048s0525 Kaladp0011s0717 Kaladp0515s0141 Kaladp0024s0242 Kaladp0442s0005 Kaladp0039s0097 Kaladp0009s0019 Kaladp0039s0673
Kaladp0048s0244 Kaladp0055s0403 Kaladp0423s0005 Kaladp0092s0007 Kaladp0079s0193 Kaladp0040s0674 Kaladp0071s0336 Kaladp0011s0369 Kaladp0082s0028 Kaladp0055s0291 Kaladp0011s1361 Kaladp0034s0102 Kaladp0045s0001 Kaladp0067s0204 Kaladp0011s0374 Kaladp0056s0137 Kaladp0096s0061 Kaladp0033s0197 Kaladp0081s0132 Kaladp0972s0007 Kaladp0076s0233 Kaladp0037s0336 Kaladp0020s0104 Kaladp0036s0064 Kaladp0068s0146
Kaladp0101s0186 Kaladp0060s0274 Kaladp0010s0171 Kaladp1222s0024 Kaladp0055s0297 Kaladp0868s0028 Kaladp1016s0008 Kaladp0868s0042 Kaladp0024s0114 Kaladp0003s0040 Kaladp0089s0033 Kaladp0008s0772 Kaladp1303s0001 Kaladp0057s0027 Kaladp0048s0062 Kaladp0033s0114 Kaladp0016s0299 Kaladp0008s0336 Kaladp0045s0340 Kaladp0003s0120 Kaladp0011s0366 Kaladp0040s0059 Kaladp0008s0737 Kaladp0955s0003 Kaladp0048s0521
Kaladp0094s0112 Kaladp0002s0103 Kaladp0095s0283 Kaladp0098s0003 Kaladp0053s0348 Kaladp0008s0191 Kaladp0018s0207 Kaladp1149s0001 Kaladp0048s0959 Kaladp0045s0451 Kaladp0043s0214 Kaladp0089s0102 Kaladp0045s0013 Kaladp0055s0042 Kaladp0040s0138 Kaladp0022s0170 Kaladp0092s0018 Kaladp0062s0243 Kaladp0042s0357 Kaladp0037s0407 Kaladp0058s0094 Kaladp0030s0045 Kaladp0101s0164 Kaladp0034s0213 Kaladp0043s0072
Kaladp0018s0135 Kaladp0062s0133 Kaladp0666s0037 Kaladp0025s0037 Kaladp0092s0085 Kaladp0035s0056 Kaladp0042s0198 Kaladp0037s0006 Kaladp0740s0001 Kaladp0094s0098 Kaladp0081s0413 Kaladp0018s0118 Kaladp0055s0079 Kaladp0011s0501 Kaladp0026s0085 Kaladp0022s0034 Kaladp0096s0063 Kaladp0036s0311 Kaladp1303s0002 Kaladp0081s0280 Kaladp0024s0386 Kaladp0824s0008 Kaladp0018s0080 Kaladp0011s0342 Kaladp0048s0657
Kaladp0009s0069 Kaladp0011s1114 Kaladp0926s0012 Kaladp0011s1195 Kaladp0068s0070 Kaladp0011s1004 Kaladp0055s0059 Kaladp0099s0095 Kaladp0048s0577 Kaladp0045s0270 Kaladp0088s0100 Kaladp0615s0001 Kaladp0029s0014 Kaladp0011s0305 Kaladp0090s0085 Kaladp0098s0020 Kaladp0058s0231 Kaladp0071s0037 Kaladp0008s0539 Kaladp0098s0229 Kaladp0037s0409 Kaladp0049s0034 Kaladp0566s0003 Kaladp0024s0191 Kaladp0055s0439
Kaladp0197s0004 Kaladp0809s0044 Kaladp0058s0090 Kaladp1324s0016 Kaladp0008s0421 Kaladp0011s0692 Kaladp0095s0036 Kaladp0008s0291 Kaladp0095s0344 Kaladp0101s0250 Kaladp0630s0039 Kaladp0039s0248 Kaladp0018s0003 Kaladp0068s0183 Kaladp0001s0023 Kaladp0045s0350 Kaladp0008s0657 Kaladp0066s0068 Kaladp0095s0799 Kaladp0024s0139 Kaladp0011s0761 Kaladp0018s0104 Kaladp0053s0181 Kaladp0058s0134 Kaladp0666s0005
Kaladp0039s0250 Kaladp0011s0063 Kaladp0011s1146 Kaladp0024s0251 Kaladp0011s0435 Kaladp0050s0315 Kaladp0002s0014 Kaladp0058s0651 Kaladp0091s0151 Kaladp0026s0023 Kaladp0834s0004 Kaladp0095s0482 Kaladp0914s0003 Kaladp0058s0311 Kaladp0091s0135 Kaladp0093s0178 Kaladp0036s0289 Kaladp0089s0136 Kaladp0098s0273 Kaladp0040s0517 Kaladp0071s0030 Kaladp0047s0085 Kaladp1016s0001 Kaladp0809s0110 Kaladp0029s0104
Kaladp0004s0020 Kaladp0036s0039 Kaladp0587s0003 Kaladp0034s0141 Kaladp0089s0042 Kaladp1221s0041 Kaladp0867s0047 Kaladp0010s0092 Kaladp0060s0435 Kaladp0018s0280 Kaladp0059s0340 Kaladp0040s0751 Kaladp0666s0009 Kaladp0048s0908 Kaladp0158s0010 Kaladp0095s0214 Kaladp0039s0125 Kaladp0060s0203 Kaladp0011s1059 Kaladp0037s0183 Kaladp0048s0007 Kaladp0011s0584 Kaladp0057s0017 Kaladp0078s0014 Kaladp0060s0200
Kaladp1192s0004 Kaladp0068s0194 Kaladp0060s0174 Kaladp0030s0121 Kaladp0081s0141 Kaladp0042s0287 Kaladp0030s0049 Kaladp0048s0465 Kaladp0489s0004 Kaladp0047s0127 Kaladp0068s0273 Kaladp0042s0010 Kaladp0040s0029 Kaladp0058s0043 Kaladp0079s0163 Kaladp0041s0060 Kaladp0095s0724 Kaladp0068s0143 Kaladp0008s0342 Kaladp0031s0114 Kaladp0037s0014 Kaladp0095s0840 Kaladp0008s0199 Kaladp0002s0104 Kaladp0247s0015
Kaladp0053s0433 Kaladp0060s0312 Kaladp0071s0224 Kaladp1047s0006 Kaladp0010s0024 Kaladp0070s0148 Kaladp0010s0085 Kaladp0255s0009 Kaladp0095s0382 Kaladp0076s0360 Kaladp0056s0083 Kaladp0053s0418 Kaladp0046s0285 Kaladp0005s0072 Kaladp0032s0403 Kaladp0011s0751 Kaladp0067s0054 Kaladp0148s0001 Kaladp0024s0770 Kaladp0023s0049 Kaladp0053s0453 Kaladp0039s0740 Kaladp0421s0002 Kaladp0048s0047 Kaladp0955s0023
Kaladp0071s0019 Kaladp0926s0008 Kaladp0808s0019 Kaladp0079s0024 Kaladp0081s0403 Kaladp0027s0065 Kaladp0131s0006 Kaladp1319s0003 Kaladp0092s0234 Kaladp0006s0009 Kaladp0032s0107 Kaladp0098s0052 Kaladp0071s0317 Kaladp0016s0094 Kaladp0011s0859 Kaladp0047s0010 Kaladp0071s0022 Kaladp0030s0151 Kaladp0674s0024 Kaladp0093s0060 Kaladp0019s0005 Kaladp0039s0225 Kaladp0054s0032 Kaladp0008s0693 Kaladp0092s0033
Kaladp0151s0001 Kaladp0040s0614 Kaladp0101s0096 Kaladp0048s0898 Kaladp0045s0016 Kaladp0064s0017 Kaladp0011s0559 Kaladp0031s0136 Kaladp0040s0560 Kaladp0001s0269 Kaladp0011s0798 Kaladp0037s0042 Kaladp0095s0659 Kaladp0878s0038 Kaladp0043s0121 Kaladp0020s0185 Kaladp0081s0396 Kaladp0079s0167 Kaladp0081s0155 Kaladp0094s0095 Kaladp0068s0363 Kaladp0100s0094 Kaladp0053s0248 Kaladp0748s0039 Kaladp0006s0049
Kaladp0089s0044 Kaladp0230s0002 Kaladp0050s0192 Kaladp1222s0085 Kaladp0060s0355 Kaladp0906s0006 Kaladp0577s0018 Kaladp0008s0849 Kaladp0045s0106 Kaladp0024s0679 Kaladp1203s0002 Kaladp0809s0092 Kaladp0022s0178 Kaladp0048s0230 Kaladp0099s0124 Kaladp0089s0010 Kaladp0064s0042 Kaladp0114s0009 Kaladp0076s0036 Kaladp0040s0504 Kaladp0037s0196 Kaladp0079s0148 Kaladp0002s0108 Kaladp0053s0437 Kaladp0016s0100
Kaladp1000s0001 Kaladp0079s0150 Kaladp0977s0006 Kaladp0080s0009 Kaladp0515s0090 Kaladp0029s0047 Kaladp0032s0372 Kaladp0032s0239 Kaladp0061s0107 Kaladp0059s0072 Kaladp0027s0038 Kaladp0809s0048 Kaladp0734s0001 Kaladp0040s0552 Kaladp0021s0091 Kaladp0515s0182 Kaladp0515s0032 Kaladp0037s0251 Kaladp0040s0260 Kaladp0051s0098 Kaladp0043s0050 Kaladp0066s0092 Kaladp0059s0085 Kaladp0068s0203 Kaladp0114s0010
Kaladp0837s0006 Kaladp0011s0142 Kaladp0067s0166 Kaladp0048s0588 Kaladp0099s0053 Kaladp0589s0006 Kaladp0071s0227 Kaladp1324s0019 Kaladp0098s0017 Kaladp0067s0154 Kaladp0023s0085 Kaladp0967s0028 Kaladp0032s0269 Kaladp0011s0958 Kaladp0024s0290 Kaladp0009s0075 Kaladp0029s0070 Kaladp0051s0005 Kaladp0033s0145 Kaladp0001s0035 Kaladp0101s0268 Kaladp0020s0078 Kaladp0037s0465 Kaladp0395s0037 Kaladp0068s0076
Kaladp0515s0195 Kaladp0034s0075 Kaladp0008s0335 Kaladp1319s0010 Kaladp0102s0071 Kaladp0040s0487 Kaladp0076s0078 Kaladp0082s0139 Kaladp0048s0787 Kaladp0050s0121 Kaladp0059s0186 Kaladp0043s0115 Kaladp0033s0113 Kaladp0045s0265 Kaladp0053s0663 Kaladp0087s0113 Kaladp0032s0116 Kaladp0086s0034 Kaladp0779s0005 Kaladp0024s0621 Kaladp0011s0303 Kaladp0008s0160 Kaladp0090s0087 Kaladp0472s0021 Kaladp1310s0004
Kaladp0055s0221 Kaladp0872s0032 Kaladp0068s0133 Kaladp0080s0014 Kaladp0032s0422 Kaladp0049s0065 Kaladp0045s0199 Kaladp0011s1355 Kaladp0011s0980 Kaladp0033s0066 Kaladp0064s0105 Kaladp0262s0020 Kaladp0091s0127 Kaladp0545s0005 Kaladp0808s0044 Kaladp0037s0512 Kaladp0075s0070 Kaladp0001s0184 Kaladp0674s0119 Kaladp0011s0928 Kaladp0070s0145 Kaladp0095s0261 Kaladp0031s0046 Kaladp0041s0028 Kaladp1192s0012
Kaladp0012s0120 Kaladp0033s0233 Kaladp0100s0020 Kaladp0058s0385 Kaladp0300s0011 Kaladp0001s0019 Kaladp0047s0059 Kaladp0011s0943 Kaladp0020s0063 Kaladp0067s0073 Kaladp0092s0122 Kaladp0035s0067 Kaladp0008s0892 Kaladp0081s0314 Kaladp0048s0544 Kaladp0037s0290 Kaladp0018s0300 Kaladp0011s1181 Kaladp0014s0038 Kaladp0061s0160 Kaladp0037s0043 Kaladp0090s0036 Kaladp0038s0029 Kaladp0024s0779 Kaladp0008s0394
Kaladp0039s0543 Kaladp0040s0129 Kaladp0093s0021 Kaladp0008s0854 Kaladp0756s0003 Kaladp0095s0654 Kaladp0913s0001 Kaladp0037s0036 Kaladp0100s0109 Kaladp0067s0021 Kaladp0081s0273 Kaladp0060s0371 Kaladp0099s0052 Kaladp0045s0379 Kaladp0748s0013 Kaladp0008s0553 Kaladp0622s0012 Kaladp0011s0582 Kaladp0081s0164 Kaladp0816s0001 Kaladp0909s0001 Kaladp0040s0248 Kaladp0037s0061 Kaladp0053s0018 Kaladp0011s1309
Kaladp0058s0092 Kaladp0891s0013 Kaladp0167s0003 Kaladp0034s0145 Kaladp0095s0098 Kaladp0067s0086 Kaladp1222s0078 Kaladp0007s0047 Kaladp0771s0001 Kaladp0809s0025 Kaladp0059s0079 Kaladp0061s0113 Kaladp0059s0174 Kaladp0053s0249 Kaladp0050s0054 Kaladp0044s0049 Kaladp0037s0392 Kaladp0016s0099 Kaladp0656s0001 Kaladp1222s0030 Kaladp0095s0850 Kaladp0066s0016 Kaladp0076s0377 Kaladp0011s0085 Kaladp0006s0033
Kaladp0067s0186 Kaladp0099s0050 Kaladp1001s0006 Kaladp0029s0037 Kaladp0011s0267 Kaladp0395s0025 Kaladp0047s0034 Kaladp1241s0001 Kaladp0032s0120 Kaladp0087s0114 Kaladp0040s0637 Kaladp0084s0020 Kaladp0058s0044 Kaladp0008s0785 Kaladp0008s0606 Kaladp0018s0299 Kaladp0029s0031 Kaladp0395s0045 Kaladp1241s0005 Kaladp0100s0012 Kaladp0571s0001 Kaladp0099s0012 Kaladp1228s0013 Kaladp0049s0002 Kaladp0058s0621
Kaladp0058s0544 Kaladp0002s0054 Kaladp0049s0008 Kaladp0024s0677 Kaladp0055s0242 Kaladp0024s0506 Kaladp0092s0200 Kaladp0024s0409 Kaladp0016s0394 Kaladp0055s0084 Kaladp0055s0245 Kaladp0068s0002 Kaladp0101s0132 Kaladp0011s0858 Kaladp0039s0482 Kaladp0053s0465 Kaladp0024s0465 Kaladp0024s0307 Kaladp0538s0011 Kaladp0029s0103 Kaladp0041s0007 Kaladp0278s0038 Kaladp1222s0007 Kaladp0071s0331 Kaladp0036s0221
Kaladp0055s0154 Kaladp0058s0166 Kaladp0037s0124 Kaladp0055s0325 Kaladp0053s0514 Kaladp0011s0365 Kaladp0003s0051 Kaladp0556s0001 Kaladp0020s0201 Kaladp0060s0061 Kaladp0088s0066 Kaladp0002s0044 Kaladp0039s0686 Kaladp0036s0264 Kaladp0010s0119 Kaladp0042s0389 Kaladp0012s0082 Kaladp0045s0090 Kaladp0100s0108 Kaladp0577s0012 Kaladp0079s0124 Kaladp0095s0734 Kaladp0055s0113 Kaladp0100s0039 Kaladp0027s0004
